Cysteine and methionine metabolism - Effusibacillus dendaii
KEGG pathway eff00270
Organism: Effusibacillus dendaii (Prokaryotes > Bacteria > Bacilli > Effusibacillus)
Projected from a reference pathway through KEGG orthologs, so not all of it need apply to this organism.
Class: Metabolism > Amino acid metabolism

Cysteine and methionine are sulfur-containing amino acids. Cysteine is synthesized from serine through different pathways in different organism groups. In bacteria and plants, cysteine is converted from serine (via acetylserine) by transfer of hydrogen sulfide. In animals, methionine-derived homocysteine is used as sulfur source and its condensation product with serine (cystathionine) is converted to cysteine. Cysteine is metabolized to pyruvate in multiple routes. Methionine is an essential amino acid, which animals cannot synthesize. In bacteria and plants, methionine is synthesized from aspartate. S-Adenosylmethionine (SAM), synthesized from methionine and ATP, is a methyl group donor in many important transfer reactions including DNA methylation for regulation of gene expression. SAM may also be used to regenerate methionine in the methionine salvage pathway.

Methionine salvage pathway (module M00034, complete in this genome):
1) L-Methionine => S-Adenosyl-L-methionine. Orthophosphate + Diphosphate + S-Adenosyl-L-methionine <=> ATP + L-Methionine + H2O (R00177, EC 2.5.1.6). Catalysed by S-adenosylmethionine synthetase: metK (skT53_28260).
2) S-Adenosyl-L-methionine => S-Adenosylmethioninamine. S-Adenosyl-L-methionine + H+ <=> S-Adenosylmethioninamine + CO2 (R00178, EC 4.1.1.50). Catalysed by S-adenosylmethionine decarboxylase: speH2 (skT53_15830), speD (skT53_30550).
3) S-Adenosylmethioninamine => 5'-Methylthioadenosine. S-Adenosylmethioninamine + Putrescine <=> 5'-Methylthioadenosine + Spermidine (R01920, EC 2.5.1.16). Catalysed by spermidine synthase: speE (skT53_26160).
4) 5'-Methylthioadenosine => 5-Methylthio-D-ribose. Reaction R01401. No gene is listed for this step.
5) 5-Methylthio-D-ribose => S-Methyl-5-thio-D-ribose 1-phosphate. Reaction R04143. No gene is listed for this step.
- Alternative to steps 4-5: 5'-Methylthioadenosine => S-Methyl-5-thio-D-ribose 1-phosphate. 5'-Methylthioadenosine + Orthophosphate <=> Adenine + S-Methyl-5-thio-D-ribose 1-phosphate (R01402, EC 2.4.2.28). Catalysed by purine-nucleoside/S-methyl-5'-thioadenosine phosphorylase / adenosine deaminase: skT53_10450.
6) S-Methyl-5-thio-D-ribose 1-phosphate <=> S-Methyl-5-thio-D-ribulose 1-phosphate (R04420, EC 5.3.1.23). Catalysed by methylthioribose-1-phosphate isomerase: mtnA (skT53_04180).
7) S-Methyl-5-thio-D-ribulose 1-phosphate => 2,3-Diketo-5-methylthiopentyl-1-phosphate. S-Methyl-5-thio-D-ribulose 1-phosphate <=> 2,3-Diketo-5-methylthiopentyl-1-phosphate + H2O (R07392, EC 4.2.1.109). Catalysed by methylthioribulose-1-phosphate dehydratase: mtnB (skT53_15350).
8) 2,3-Diketo-5-methylthiopentyl-1-phosphate <=> 2-Hydroxy-3-keto-5-methylthiopentenyl-1-phosphate (R07393, EC 5.3.2.5). Catalysed by 2,3-diketo-5-methylthiopentyl-1-phosphate enolase: mtnW (skT53_15370).
9) 2-Hydroxy-3-keto-5-methylthiopentenyl-1-phosphate => 1,2-Dihydroxy-5-(methylthio)pent-1-en-3-one. 2-Hydroxy-3-keto-5-methylthiopentenyl-1-phosphate + H2O <=> 1,2-Dihydroxy-5-(methylthio)pent-1-en-3-one + Orthophosphate (R07394, EC 3.1.3.87). Catalysed by 2-hydroxy-3-keto-5-methylthiopentenyl-1-phosphate phosphatase: mtnX (skT53_15360).
10) 1,2-Dihydroxy-5-(methylthio)pent-1-en-3-one => 4-Methylthio-2-oxobutanoic acid. 1,2-Dihydroxy-5-(methylthio)pent-1-en-3-one + Oxygen <=> 4-Methylthio-2-oxobutanoic acid + Formate (R07364, EC 1.13.11.54). Catalysed by 1,2-dihydroxy-3-keto-5-methylthiopentene dioxygenase: mtnD (skT53_15340).
11) 4-Methylthio-2-oxobutanoic acid <=> L-Methionine. L-Glutamine + 4-Methylthio-2-oxobutanoic acid <=> 2-Oxoglutaramate + L-Methionine (R12507, EC 2.6.1.117). Catalysed by L-glutamine---4-(methylsulfanyl)-2-oxobutanoate aminotransferase: skT53_15380.

Methionine biosynthesis, aspartate => homoserine => methionine (module M00017, complete in this genome):
1) L-Aspartate => 4-Phospho-L-aspartate. ATP + L-Aspartate <=> ADP + 4-Phospho-L-aspartate (R00480, EC 2.7.2.4). Catalysed by aspartate kinase: skT53_03070, skT53_34880.
2) 4-Phospho-L-aspartate => L-Aspartate 4-semialdehyde. L-Aspartate 4-semialdehyde + Orthophosphate + NADP+ <=> 4-Phospho-L-aspartate + NADPH + H+ (R02291, EC 1.2.1.11). Catalysed by aspartate-semialdehyde dehydrogenase: asd (skT53_03060).
3) L-Aspartate 4-semialdehyde <=> L-Homoserine. L-Homoserine + NAD+ <=> L-Aspartate 4-semialdehyde + NADH + H+ (R01773, EC 1.1.1.3). Catalysed by homoserine dehydrogenase: skT53_30930. Alternatively: L-Homoserine + NADP+ <=> L-Aspartate 4-semialdehyde + NADPH + H+ (R01775, EC 1.1.1.3). Catalysed by homoserine dehydrogenase: skT53_30930.
4) L-Homoserine <=> O-Succinyl-L-homoserine. Succinyl-CoA + L-Homoserine <=> CoA + O-Succinyl-L-homoserine (R01777, EC 2.3.1.46). Catalysed by homoserine O-acetyltransferase/O-succinyltransferase: metX (skT53_34910).
5) O-Succinyl-L-homoserine => L-Cystathionine. O-Succinyl-L-homoserine + L-Cysteine <=> L-Cystathionine + Succinate (R03260, EC 2.5.1.48). Catalysed by cystathionine gamma-synthase: skT53_03380.
6) From the product of step 3: L-Homoserine => O-Phospho-L-homoserine. ATP + L-Homoserine <=> ADP + O-Phospho-L-homoserine (R01771, EC 2.7.1.39). Catalysed by homoserine kinase: thrB (skT53_09320).
7) O-Phospho-L-homoserine => L-Cystathionine. Reaction R13363. No gene is listed for this step.
8) L-Cystathionine => L-Homocysteine. L-Cystathionine + H2O <=> L-Homocysteine + Ammonia + Pyruvate (R01286, EC 4.4.1.13). Catalysed by cysteine-S-conjugate beta-lyase: metC-2 (skT53_03390).
9) L-Homocysteine => L-Methionine. 5-Methyltetrahydrofolate + L-Homocysteine <=> Tetrahydrofolate + L-Methionine (R00946, EC 2.1.1.13). Catalysed by 5-methyltetrahydrofolate--homocysteine methyltransferase: skT53_18640.

Cysteine biosynthesis, serine => cysteine (module M00021, complete in this genome):
1) L-Serine <=> O-Acetyl-L-serine. L-Serine + Acetyl-CoA <=> O-Acetyl-L-serine + CoA (R00586, EC 2.3.1.30). Catalysed by serine O-acetyltransferase: cysE (skT53_23460), skT53_32060.
2) O-Acetyl-L-serine + Hydrogen sulfide => L-Cysteine. O-Acetyl-L-serine + Hydrogen sulfide <=> L-Cysteine + Acetate (R00897, EC 2.5.1.47). Catalysed by cysteine synthase: skT53_16390, cysK (skT53_23670).

Methionine degradation (module M00035, partly present):
1) L-Methionine => S-Adenosyl-L-methionine. Reaction R00177 (metK), as in step 1 of module M00034.
2) S-Adenosyl-L-methionine => S-Adenosyl-L-homocysteine. S-Adenosyl-L-methionine + DNA cytosine <=> S-Adenosyl-L-homocysteine + 5-Methylcytosine in DNA (R04858, EC 2.1.1.37). Catalysed by DNA (cytosine-5)-methyltransferase 1: skT53_14650, skT53_14660, skT53_17970.
3) S-Adenosyl-L-homocysteine => L-Homocysteine. S-Adenosyl-L-homocysteine + H2O <=> Adenosine + L-Homocysteine (R00192, EC 3.13.2.1). Catalysed by adenosylhomocysteinase: skT53_21870.
4) L-Serine + L-Homocysteine => L-Cystathionine. Reaction R01290. No gene is listed for this step.

Further reactions:
- Methanethiol => L-Methionine. O-Acetyl-L-homoserine + Methanethiol <=> L-Methionine + Acetate (R00651, EC 2.5.1.49). Catalysed by O-acetylhomoserine (thiol)-lyase: skT53_35670.
- 5'-Methylthioadenosine => 5'-S-Methyl-5'-thioinosine. 5'-Methylthioadenosine + H2O <=> 5'-S-Methyl-5'-thioinosine + Ammonia (R09660, EC 3.5.4.31). Catalysed by 5-methylthioadenosine/S-adenosylhomocysteine deaminase: mtaD (skT53_04200).
- 5'-S-Methyl-5'-thioinosine => S-Methyl-5-thio-D-ribose 1-phosphate. 5'-S-Methyl-5'-thioinosine + Orthophosphate <=> Hypoxanthine + S-Methyl-5-thio-D-ribose 1-phosphate (R09668, EC 2.4.2.44). Catalysed by 5'-methylthioinosine phosphorylase: skT53_04170.
- 1,2-Dihydroxy-5-(methylthio)pent-1-en-3-one => 3-(Methylthio)propanoate. 1,2-Dihydroxy-5-(methylthio)pent-1-en-3-one + Oxygen <=> 3-(Methylthio)propanoate + Formate + CO (R07363, EC 1.13.11.53). Catalysed by 1,2-dihydroxy-3-keto-5-methylthiopentene dioxygenase: mtnD.
- S-Inosyl-L-homocysteine => S-Adenosyl-L-homocysteine. S-Adenosyl-L-homocysteine + H2O <=> S-Inosyl-L-homocysteine + Ammonia (R00193, EC 3.5.4.28). Catalysed by 5-methylthioadenosine/S-adenosylhomocysteine deaminase: mtaD.
- L-Homoserine => O-Acetyl-L-homoserine. Acetyl-CoA + L-Homoserine <=> CoA + O-Acetyl-L-homoserine (R01776, EC 2.3.1.31). Catalysed by homoserine O-acetyltransferase/O-succinyltransferase: metX.
- O-Acetyl-L-homoserine => L-Homocysteine. O-Acetyl-L-homoserine + Hydrogen sulfide <=> L-Homocysteine + Acetate (R01287, EC 2.5.1.49). Catalysed by O-acetylhomoserine (thiol)-lyase: skT53_35670.
- O-Acetyl-L-homoserine => L-Homocysteine. O-Acetyl-L-homoserine + Thiosulfate + Thioredoxin + H+ <=> L-Homocysteine + Sulfite + Thioredoxin disulfide + Acetate (R02026). Catalysed by cystathionine gamma-synthase: skT53_03380; O-acetylhomoserine (thiol)-lyase: skT53_35670.
- O-Acetyl-L-homoserine => L-Cystathionine. O-Acetyl-L-homoserine + L-Cysteine <=> L-Cystathionine + Acetate (R03217, EC 2.5.1.48). Catalysed by cystathionine gamma-synthase: skT53_03380.
- O-Succinyl-L-homoserine => 2-Oxobutanoate. O-Succinyl-L-homoserine + H2O <=> 2-Oxobutanoate + Succinate + Ammonia (R00999, EC 2.5.1.48). Catalysed by cystathionine gamma-synthase: skT53_03380.
- 2-Oxobutanoate <=> (S)-2-Aminobutanoate. (S)-2-Aminobutanoate + 2-Oxoglutarate <=> 2-Oxobutanoate + L-Glutamate (R10991, EC 2.6.1.42). Catalysed by branched-chain amino acid aminotransferase: ilvE (skT53_30950).
- O-Succinyl-L-homoserine => L-Homocysteine. O-Succinyl-L-homoserine + Hydrogen sulfide <=> L-Homocysteine + Succinate (R01288, EC 2.5.1.48). Catalysed by cystathionine gamma-synthase: skT53_03380.
- L-Cysteine <=> Pyruvate. L-Cysteine + H2O <=> Hydrogen sulfide + Pyruvate + Ammonia (R00782, EC 4.4.1.13). Catalysed by cysteine-S-conjugate beta-lyase: metC-2.
- 3-Sulfino-L-alanine => 3-Sulfinylpyruvate. 3-Sulfino-L-alanine + 2-Oxoglutarate <=> 3-Sulfinylpyruvate + L-Glutamate (R02619, EC 2.6.1.1). Catalysed by aspartate aminotransferase: skT53_26140.
- Mercaptopyruvate => Pyruvate. Mercaptopyruvate + Thioredoxin <=> Hydrogen sulfide + Pyruvate + Thioredoxin disulfide (R03105, EC 2.8.1.2). Catalysed by thiosulfate/3-mercaptopyruvate sulfurtransferase: skT53_26010.
- L-Cysteine <=> Mercaptopyruvate. L-Cysteine + 2-Oxoglutarate <=> Mercaptopyruvate + Glutamate (R00896, EC 2.6.1.1). Catalysed by aspartate aminotransferase: skT53_26140.
- L-Cysteate <=> 3-Sulfopyruvate. L-Cysteate + 2-Oxoglutarate <=> 3-Sulfopyruvate + L-Glutamate (R02433, EC 2.6.1.1). Catalysed by aspartate aminotransferase: skT53_26140.
- L-Cystine => Thiocysteine. L-Cystine + H2O <=> Pyruvate + Ammonia + Thiocysteine (R02408, EC 4.4.1.13). Catalysed by cysteine-S-conjugate beta-lyase: metC-2.
- O-Phospho-L-serine <=> 3-Phosphonooxypyruvate. O-Phospho-L-serine + 2-Oxoglutarate <=> 3-Phosphonooxypyruvate + L-Glutamate (R04173, EC 2.6.1.52). Catalysed by phosphoserine aminotransferase: serC (skT53_08170).
- 3-Phosphonooxypyruvate <=> 3-Phospho-D-glycerate. 3-Phospho-D-glycerate + NAD+ <=> 3-Phosphonooxypyruvate + NADH + H+ (R01513, EC 1.1.1.95). Catalysed by D-3-phosphoglycerate dehydrogenase / 2-oxoglutarate reductase: skT53_08590, skT53_25780.
- O-Phospho-L-serine => L-Cysteine. O-Phospho-L-serine + Hydrogen sulfide <=> L-Cysteine + Orthophosphate (R07274, EC 2.5.1.47). Catalysed by cysteine synthase: skT53_16390, cysK.
- (S)-3-Sulfolactate <=> 3-Sulfopyruvate. (S)-3-Sulfolactate + NAD+ <=> 3-Sulfopyruvate + NADH + H+ (R05693, EC 1.1.1.310). Catalysed by (S)-sulfolactate dehydrogenase: skT53_05870.
- (2R)-3-Sulfolactate <=> 3-Sulfopyruvate. (2R)-3-Sulfolactate + NAD+ <=> 3-Sulfopyruvate + NADH + H+ (R07136, EC 1.1.1.37). Catalysed by malate dehydrogenase: mdh (skT53_30120).
- (2R)-3-Sulfolactate => HSO3- + Pyruvate. (2R)-3-Sulfolactate <=> Pyruvate + HSO3- (R07633, EC 4.4.1.24). Catalysed by (2R)-sulfolactate sulfo-lyase subunit alpha: skT53_05830; (2R)-sulfolactate sulfo-lyase subunit beta: skT53_05840.

Modules complete in this genome:
- Cysteine biosynthesis, serine => cysteine (M00021)
- Methionine salvage pathway (M00034)
- Methionine biosynthesis, aspartate => homoserine => methionine (M00017)
